A KEGG organism pathway
Organism: Kingella oralis (Prokaryotes > Bacteria > Betaproteobacteria > Kingella)
Derived from the reference map by orthology, which does not show that the pathway is active here.
Only part of this genome's gene assignments is listed here.

[Reactions]
[Dihydrolipoyllysine-residue succinyltransferase] S-succinyldihydrolipoyllysine <=> Succinyl-CoA + Enzyme N6-(dihydrolipoyl)lysine. Succinyl-CoA + Enzyme N6-(dihydrolipoyl)lysine <=> CoA + [Dihydrolipoyllysine-residue succinyltransferase] S-succinyldihydrolipoyllysine (R02570, EC 2.3.1.61). Catalysed by 2-oxoglutarate dehydrogenase E2 component (dihydrolipoamide succinyltransferase): odhB (H3L93_05355).
(S)-Malate => Oxaloacetate. (S)-Malate + Quinone <=> Oxaloacetate + Hydroquinone (R00361, EC 1.1.5.4). Catalysed by malate dehydrogenase (quinone): mqo (H3L93_00520).
Pyruvate + Thiamin diphosphate => 2-(alpha-Hydroxyethyl)thiamine diphosphate. Pyruvate + Thiamin diphosphate <=> 2-(alpha-Hydroxyethyl)thiamine diphosphate + CO2 (R00014, EC 1.2.4.1). Catalysed by pyruvate dehydrogenase E1 component: aceE (H3L93_07565).
2-(alpha-Hydroxyethyl)thiamine diphosphate + Enzyme N6-(lipoyl)lysine <=> [Dihydrolipoyllysine-residue acetyltransferase] S-acetyldihydrolipoyllysine + Thiamin diphosphate (R03270, EC 1.2.4.1). Catalysed by pyruvate dehydrogenase E1 component: aceE.
[Dihydrolipoyllysine-residue acetyltransferase] S-acetyldihydrolipoyllysine <=> Acetyl-CoA + Enzyme N6-(dihydrolipoyl)lysine. Acetyl-CoA + Enzyme N6-(dihydrolipoyl)lysine <=> CoA + [Dihydrolipoyllysine-residue acetyltransferase] S-acetyldihydrolipoyllysine (R02569, EC 2.3.1.12). Catalysed by pyruvate dehydrogenase E2 component (dihydrolipoyllysine-residue acetyltransferase): aceF (H3L93_07570).

This pathway is Citrate cycle (TCA cycle) - Kingella oralis.
KEGG pathway koa00020
Class: Metabolism > Carbohydrate metabolism
